Pathway: Homologous recombination - Acidovorax carolinensis NA2
KEGG pathway acid03440
Organism: Acidovorax carolinensis NA2 (Prokaryotes > Bacteria > Betaproteobacteria > Acidovorax)
Genes are placed on KEGG's reference pathway by orthology. The organism may not use every step.
Class: Genetic Information Processing > Replication and repair

Genes
* CBP33_14390: single-stranded-DNA-specific exonuclease RecJ [K07462; EC 3.1.-.-]
* CBP33_18165: single-stranded DNA-binding protein [K03111]
* CBP33_13810: DNA repair protein RecO [K03584]
* CBP33_12255: recombination protein RecR [K06187]
* CBP33_17965: recombinase RecA [K03553]
* CBP33_14065: DNA polymerase I [K02335; EC 2.7.7.7]
* CBP33_02285: Holliday junction branch migration protein RuvA [K03550]
* CBP33_02310: Holliday junction branch migration DNA helicase RuvB [K03551; EC 5.6.2.4]
* CBP33_03430: crossover junction endodeoxyribonuclease RuvC [K01159; EC 3.1.21.10]
* CBP33_11925: ATPase [K03655; EC 5.6.2.4]
* CBP33_17010: ATP-dependent DNA helicase RecG [K03655; EC 5.6.2.4]
* CBP33_18895: MloB [K03655; EC 5.6.2.4]
* CBP33_09180: DNA polymerase III subunit alpha [K02337; EC 2.7.7.7]
* CBP33_00010: DNA polymerase III subunit beta [K02338; EC 2.7.7.7]
* CBP33_12265: DNA polymerase III subunit gamma/tau [K02343; EC 2.7.7.7]
* CBP33_17595: DNA polymerase III subunit delta [K02340; EC 2.7.7.7]
* CBP33_10995: DNA polymerase III subunit delta' [K02341; EC 2.7.7.7]
* CBP33_00060: DNA polymerase III subunit epsilon [K02342; EC 2.7.7.7]
* CBP33_10170: DNA polymerase III subunit epsilon [K02342; EC 2.7.7.7]
* CBP33_15700: DNA polymerase III subunit epsilon [K02342; EC 2.7.7.7]
* CBP33_09370: DNA polymerase III subunit chi [K02339; EC 2.7.7.7]
* CBP33_16435: primosomal protein N' [K04066; EC 5.6.2.4]
* CBP33_13635: primosomal replication protein N [K02686]
